Fatty acid biosynthesis in Rhodococcus oxybenzonivorans

Class: Lipid metabolism. Proteins placed by automatic annotation (unreviewed entries).

Member: beta-ketoacyl-[acyl-carrier-protein] synthase III (EC 2.3.1.180). Genes: fabH (CBI38_25285, A0A2S2C0H2)
  malonyl-[ACP] + acetyl-CoA + H(+) = 3-oxobutanoyl-[ACP] + CO2 + CoA [RHEA:12080]
Member: biotin carboxylase (EC 6.3.4.14). Genes: CBI38_14850 (A0A2S2BVI8), CBI38_33370 (A0A2S2C698)
  N(6)-biotinyl-L-lysyl-[protein] + hydrogencarbonate + ATP = N(6)-carboxybiotinyl-L-lysyl-[protein] + ADP + phosphate + H(+) [RHEA:13501]
Other members. Genes: acpP (CBI38_11885, A0A2S2BU56)
